Organism: Cucumis sativus
Source: CucumberCyc enzyme list, placed on PMN pathways by enzyme name (computationally predicted pathway/genome database)

Steps:
1. methylglyoxal + glutathione => (R)-S-lactoylglutathione (EC 4.4.1.5)
   enzyme: glyoxalase I, encoded by Cucsa.045170, Cucsa.116500, Cucsa.204410, Cucsa.128240, Cucsa.060090, Cucsa.060110, Cucsa.085760, Cucsa.097300, Cucsa.292590
2. (R)-S-lactoylglutathione + H2O => H+ + glutathione + (R)-lactate (EC 3.1.2.6)
   enzyme: Hydroxyacylglutathione hydrolase, encoded by Cucsa.143790, Cucsa.143800, Cucsa.095590
3. (R)-lactate + 2 oxidized c-type cytochrome => pyruvate + 2 reduced c-type cytochrome + 2 H+ (EC 1.1.2.4)
   enzyme: lactate dehydrogenase, encoded by Cucsa.242270

Genes (13): Cucsa.045170, Cucsa.116500, Cucsa.204410, Cucsa.128240, Cucsa.060090, Cucsa.060110, Cucsa.085760, Cucsa.097300, Cucsa.292590, Cucsa.143790, Cucsa.143800, Cucsa.095590, Cucsa.242270

This is the pathway methylglyoxal degradation VIII

Identifier: PWY-5386-1
Synonyms: glyoxalase pathway; methylglyoxal catabolism
Pathway class: Aldehyde Degradation; Methylglyoxal Detoxification
Evidence in the reference record: computational, experimental
References: PMID 8824231, 9261170

Summary (from the reference record of this pathway):
Methylglyoxal is toxic compound that is formed as a by-product of glycolysis from triose phosphates through the action of triose-phosphate isomerase. One route by which methylglyoxal can be catabolized is a glyoxalase system in which methylglyoxal is condensed with glutathione to give S-D-lactoylglutathione by the action of glyoxalase I (GLO1) [PMID 8824231], and the glutathione thiolester is then hydrolyzed to lactic acid and glutathione by glyoxalase II (GLO2 and GLO4) [PMID 9261170]. The GLO2 gene is expressed on both glucose and glycerol and the active Glo2p protein is localized in the cytoplasm. The GLO4 gene is only active on glycerol and the active Glo4p is localized in the mitochondrial matrix [PMID 9261170]. Deletion of either GLO1 or GLO2 and GLO4 results in increased sensitivity to exogenous methylglyoxal [PMID 8824231][PMID 9261170].
